Organism: Bos grunniens. Proteins placed by automatic annotation (unreviewed entries).

Sub-pathway: myo-inositol from D-glucose 6-phosphate
Step 1 of 2: inositol-3-phosphate synthase (EC 5.5.1.4). Genes: ISYNA1 (A0A8B9YTF8)
  D-glucose 6-phosphate = 1D-myo-inositol 3-phosphate [RHEA:10716]
Step 2 of 2: inositol-phosphate phosphatase (EC 3.1.3.25); D-galactose 1-phosphate phosphatase (EC 3.1.3.94). Genes: IMPA1 (A0A8B9XCG1)
  a myo-inositol phosphate + H2O = myo-inositol + phosphate [RHEA:24056]
  1D-myo-inositol 2-phosphate + H2O = myo-inositol + phosphate [RHEA:44152]
  1D-myo-inositol 4-phosphate + H2O = myo-inositol + phosphate [RHEA:30735]
  1D-myo-inositol 1-phosphate + H2O = myo-inositol + phosphate [RHEA:27670]
  1D-myo-inositol 3-phosphate + H2O = myo-inositol + phosphate [RHEA:30739]
  adenosine 2'-phosphate + H2O = adenosine + phosphate [RHEA:37343]
  1D-myo-inositol 5-phosphate + H2O = myo-inositol + phosphate [RHEA:44156]
  alpha-D-glucose 1-phosphate + H2O = D-glucose + phosphate [RHEA:19933]
  alpha-D-galactose 1-phosphate + H2O = D-galactose + phosphate [RHEA:29315]
  1D-myo-inositol 6-phosphate + H2O = myo-inositol + phosphate [RHEA:44160]
  glycerol 2-phosphate + H2O = glycerol + phosphate [RHEA:13105]
  beta-D-fructose 1-phosphate + H2O = D-fructose + phosphate [RHEA:35603]
  D-glucose 6-phosphate + H2O = D-glucose + phosphate [RHEA:16689]
  scyllo-inositol 1-phosphate + H2O = scyllo-inositol + phosphate [RHEA:82131]
Step 2 of 2: D-galactose 1-phosphate phosphatase (EC 3.1.3.94). Genes: IMPA2 (A0A8B9YWQ1)
  alpha-D-galactose 1-phosphate + H2O = D-galactose + phosphate [RHEA:29315]
  beta-D-fructose 1-phosphate + H2O = D-fructose + phosphate [RHEA:35603]
  D-glucose 6-phosphate + H2O = D-glucose + phosphate [RHEA:16689]
  scyllo-inositol 1-phosphate + H2O = scyllo-inositol + phosphate [RHEA:82131]
Step 2 of 2: D-galactose 1-phosphate phosphatase (EC 3.1.3.94). Genes: IMPA2 (A0A8B9YTI6)
  alpha-D-galactose 1-phosphate + H2O = D-galactose + phosphate [RHEA:29315]
  scyllo-inositol 1-phosphate + H2O = scyllo-inositol + phosphate [RHEA:82131]
  D-glucose 6-phosphate + H2O = D-glucose + phosphate [RHEA:16689]
  beta-D-fructose 1-phosphate + H2O = D-fructose + phosphate [RHEA:35603]

Not placed at a step:
Other members. Genes: IMPA2 (A0A8B9YWB8)

Pathway: myo-inositol biosynthesis (polyol metabolism) in Bos grunniens.
